Organism: Dorea longicatena. Proteins placed by automatic annotation (unreviewed entries).

Sub-pathway: ppGpp from GTP
Step 1 of 2: GTP diphosphokinase (EC 2.7.6.5). Genes: DW265_05140 (A0A414SYC7)
  GTP + ATP = guanosine 3'-diphosphate 5'-triphosphate + AMP [RHEA:22088]

Not placed at a step:
Other members. Genes: DW265_05805 (A0A414S205), DW265_09350 (A0A414STY1), DW265_04655 (A0A414SYX0)

Pathway: ppGpp biosynthesis (purine metabolism) in Dorea longicatena.
